Organism: Acidobacterium capsulatum ATCC 51196. Proteins placed by automatic annotation (unreviewed entries).

Sub-pathway: acetoacetate and fumarate from L-phenylalanine
Step 4 of 6: homogentisate 1,2-dioxygenase (EC 1.13.11.5). Genes: hmgA (ACP_0313, C1F9T7)
  homogentisate + O2 = 4-maleylacetoacetate + H(+) [RHEA:15449]

Not placed at a step:
Other members. Genes: fahA (ACP_0315, C1F9T9)

Pathway: L-phenylalanine degradation (amino-acid degradation) in Acidobacterium capsulatum ATCC 51196.
